A KEGG organism pathway
Organism: Otolemur garnettii (small-eared galago) (Eukaryotes > Animals > Mammals > Primates)
Derived from the reference map by orthology, which does not show that the pathway is active here.

[Interactions and regulation (reference wiring, genes placed by orthology)]
- RORA/RORB/RORC is linked to NFIL3, BMAL1 and CRY1/CRY2 (relation type not given).
- CREB1 is linked to PER1/PER2/PER3 (relation type not given).
- NR1D1/NR1D2 is linked to NFIL3, BMAL1 and CRY1/CRY2 (relation type not given).
- NFIL3 is linked to RORA/RORB/RORC, NR1D1/NR1D2 and PER1/PER2/PER3 (relation type not given).
- BHLHE40/BHLHE41 is linked to BMAL1 (relation type not given).
- DBP is linked to RORA/RORB/RORC, NR1D1/NR1D2 and PER1/PER2/PER3 (relation type not given).
- The complex of CRY1/CRY2 + PER2 + CSNK1D/CSNK1E is linked to the complex of BMAL1 + CLOCK/NPAS2 (relation type not given).
- The complex of BMAL1 + CLOCK/NPAS2 is linked to CRY1/CRY2, PER1/PER2/PER3, BHLHE40/BHLHE41, DBP and NR1D1/NR1D2 (relation type not given).
- CSNK1D/CSNK1E is linked to PER1/PER2/PER3 (relation type not given).
- The complex of RBX1/CUL1/SKP1 + BTRC/FBXW11 is linked to PER1/PER2/PER3 (relation type not given).
- The complex of RBX1/CUL1/SKP1 + FBXL21 is linked to CRY1/CRY2 (relation type not given).
- FBXL21 is linked to FBXL3 (relation type not given).
- The complex of RBX1/CUL1/SKP1 + FBXL3 is linked to CRY1/CRY2 (relation type not given).
- PRKAA1 group (PRKAA1, PRKAA2, PRKAB1, PRKAB2, PRKAG2, PRKAG1, PRKAG3) is linked to CRY1/CRY2 (relation type not given).

[Genes]
- CLOCK (100962800): circadian locomoter output cycles protein kaput isoform X1 [K02223; EC 2.3.1.48]
- CRY1 (100942452): cryptochrome [K02295]
- CRY2 (100953183): cryptochrome [K02295]
- BMAL1 (100955903): aryl hydrocarbon receptor nuclear translocator-like protein 1 [K02296]
- PER2 (100950959): period circadian protein homolog 2 isoform X1 [K02633]
- SKP1 (100947924): S-phase kinase-associated protein 1 [K03094]
- CUL1 (100962270): cullin-1 [K03347]
- BTRC (100942812): F-box/WD repeat-containing protein 1A [K03362]
- FBXW11 (100946977): F-box/WD repeat-containing protein 11 isoform X2 [K03362]
- NR1D1 (100950895): nuclear receptor subfamily 1 group D member 1 [K03728]
- BHLHE40 (100964125): class B basic helix-loop-helix protein 2 [K03729]
- BHLHE41 (100944097): class B basic helix-loop-helix protein 3 [K03730]
- RBX1 (100963359): E3 ubiquitin-protein ligase RBX1 [K03868; EC 2.3.2.32]
- CREB1 (100964324): cyclic AMP-responsive element-binding protein 1 isoform X2 [K05870]
- PRKAA1 (100947892): 5'-AMP-activated protein kinase catalytic subunit alpha-1 isoform X1 [K07198; EC 2.7.11.31]
- PRKAA2 (100948837): 5'-AMP-activated protein kinase catalytic subunit alpha-2 isoform X1 [K07198; EC 2.7.11.31]
- PRKAB1 (100943975): 5'-AMP-activated protein kinase subunit beta-1 [K07199]
- PRKAB2 (100963213): 5'-AMP-activated protein kinase subunit beta-2 [K07199]
- PRKAG2 (100941359): 5'-AMP-activated protein kinase subunit gamma-2 isoform X1 [K07200]
- PRKAG1 (100944531): 5'-AMP-activated protein kinase subunit gamma-1 [K07200]
- PRKAG3 (100947945): 5'-AMP-activated protein kinase subunit gamma-3 [K07200]
- NR1D2 (100954967): nuclear receptor subfamily 1 group D member 2 [K08531]
- RORA (100940576): nuclear receptor ROR-alpha [K08532]
- RORB (100942248): RAR-related orphan receptor beta [K08533]
- RORC (100965452): nuclear receptor ROR-gamma isoform X2 [K08534]
- CSNK1D (100963495): casein kinase I [K08959; EC 2.7.11.1]
- CSNK1E (100948365): casein kinase I isoform X3 [K08960; EC 2.7.11.1]
- NPAS2 (100960699): neuronal PAS domain-containing protein 2 [K09026]
- DBP (100960744): albumin D box-binding protein [K09056]
- NFIL3 (100948327): nuclear factor, interleukin 3 regulated [K09059]
- FBXL3 (100948195): F-box and leucine-rich repeat protein 3 [K10269]
- FBXL21 (100940980): F-box and leucine-rich repeat protein 21 [K10287]
- PER1 (100957224): period circadian protein homolog 1 [K21944]
- PER3 (100951570): period circadian protein homolog 3 isoform X2 [K21945]

This pathway is Circadian rhythm - Otolemur garnettii (small-eared galago).
KEGG pathway oga04710
Class: Organismal Systems > Environmental adaptation
